EMBL GEMs Rheinheimera perlucida DSM 18276: Central Metabolism
Organism: Rheinheimera perlucida DSM 18276
3 reactions and 4 genes.
The model file names no subsystems; reactions are grouped by the subsystem or pathway that their identifiers have in BiGG, VMH, KEGG or MetaCyc, so a group may be only a fragment of its pathway.

- FAD + Glycerol 3-phosphate => Dihydroxyacetone phosphate + FADH2 in the cytosol. Glycerol-3-phosphate dehydrogenase (FAD) (EC 1.1.99.5), encoded by WP_019677562.1.
- Myo-Inositol + NAD+ => H+ + NADH + 2-Inosose in the cytosol. Inositol 2-dehydrogenase (EC 1.1.1.18), encoded by WP_019676419.1.
- Acetoacetate + Succinyl-CoA => Acetoacetyl-CoA + Succinate in the cytosol. 3-oxoacid CoA-transferase (Succinyl-CoA: acetoacetate) (EC 2.8.3.5), encoded by WP_019677358.1 or WP_019677359.1 or (WP_019677358.1 and WP_019677359.1).